RNA biosynthesis > RNA polymerase III-dependent transcription > TFIIIb transcription factor complex
Oropetium thomaeum, MapMan bin assignment (PLAZA 5.0)

Identifier: 15.4.3
Parent bin: RNA biosynthesis > RNA polymerase III-dependent transcription
Child terms with annotated genes: RNA biosynthesis > RNA polymerase III-dependent transcription > TFIIIb transcription factor complex > component BRF1 (3); RNA biosynthesis > RNA polymerase III-dependent transcription > TFIIIb transcription factor complex > component BDP1 (1)

RNA biosynthesis > RNA polymerase III-dependent transcription > TFIIIb transcription factor complex > component BRF1 (3):
Ot_Chr6_g26154 Ot_Chr6_gn37247 Ot_Chr6_g26160

RNA biosynthesis > RNA polymerase III-dependent transcription > TFIIIb transcription factor complex > component BDP1 (1):
Ot_Chr1_g09284
